Organism: Manihot esculenta
Source: MapMan bin assignment (MapMan store resource 540)

Genes assigned to this bin (3):
- LOC110614446 (UDP-glycosyltransferase 74F2)
- LOC110614541 (UDP-glycosyltransferase 74F2)
- LOC110618815 (UDP-glycosyltransferase 74F2)

MapMan bin: Phytohormone action > salicylic acid > conjugation and degradation > UDP-dependent glycosyl transferase
Identifier: 11.8.3.3
Parent bin: Phytohormone action > salicylic acid > conjugation and degradation
